Organism: Myotis myotis. Proteins placed by automatic annotation (unreviewed entries).

Sub-pathway: L-seryl-tRNA(Sec) from L-serine and tRNA(Sec)
Step 1 of 1: serine--tRNA ligase (EC 6.1.1.11). Genes: mMyoMyo1_017052 (A0A7J7SD57), mMyoMyo1_017053 (A0A7J7ST36)
  tRNA(Ser) + L-serine + ATP = L-seryl-tRNA(Ser) + AMP + diphosphate + H(+) [RHEA:12292]
  tRNA(Sec) + L-serine + ATP = L-seryl-tRNA(Sec) + AMP + diphosphate + H(+) [RHEA:42580]
Step 1 of 1: serine--tRNA ligase (EC 6.1.1.11). Genes: mMyoMyo1_017053 (A0A7J7SSZ9)
  tRNA(Sec) + L-serine + ATP = L-seryl-tRNA(Sec) + AMP + diphosphate + H(+) [RHEA:42580]
  tRNA(Ser) + L-serine + ATP = L-seryl-tRNA(Ser) + AMP + diphosphate + H(+) [RHEA:12292]

Sub-pathway: selenocysteinyl-tRNA(Sec) from L-seryl-tRNA(Sec) (archaeal/eukaryal route)
Step 2 of 2: O-phospho-L-seryl-tRNA(Sec):L-selenocysteinyl-tRNA synthase (EC 2.9.1.2). Genes: mMyoMyo1_017254 (A0A7J8AQV1)
  O-phospho-L-seryl-tRNA(Sec) + selenophosphate + H2O = L-selenocysteinyl-tRNA(Sec) + 2 phosphate [RHEA:25041]

Not placed at a step:
Other members. Genes: mMyoMyo1_017052 (A0A7J7SD63), mMyoMyo1_017053 (A0A7J7STD9)

Pathway: selenocysteinyl-tRNA(Sec) biosynthesis (aminoacyl-trna biosynthesis) in Myotis myotis.
